Organism: Niastella caeni. Proteins placed by automatic annotation (unreviewed entries).

Sub-pathway: glycine from L-serine
Step 1 of 1: glycine hydroxymethyltransferase (EC 2.1.2.1). Genes: glyA (FAM09_02530, A0A4S8HZ94)
  (6R)-5,10-methylene-5,6,7,8-tetrahydrofolate + glycine + H2O = (6S)-5,6,7,8-tetrahydrofolate + L-serine [RHEA:15481]

Pathway: glycine biosynthesis (amino-acid biosynthesis) in Niastella caeni.
